Pentose and glucuronate interconversion in Ktedonospora formicarum

Class: Carbohydrate metabolism. Proteins placed by automatic annotation (unreviewed entries).

Member: glucuronate isomerase (EC 5.3.1.12). Genes: uxaC (KSX_43810, A0A8J3I5D7)
  D-glucuronate = D-fructuronate [RHEA:13049]
